Tricarboxylic acid cycle in Cryptosporangium aurantiacum

Class: Carbohydrate metabolism. Proteins placed by automatic annotation (unreviewed entries).

Sub-pathway: isocitrate from oxaloacetate
Step 1 of 2: citrate synthase (unknown stereospecificity) (EC 2.3.3.16); citrate (Si)-synthase (EC 2.3.3.1). Genes: SAMN05443668_12666 (A0A1M7RN65)
  oxaloacetate + acetyl-CoA + H2O = citrate + CoA + H(+) [RHEA:16845]
Step 2 of 2: aconitate hydratase (EC 4.2.1.3). Genes: SAMN05443668_101733 (A0A1M7JA84)
  citrate = D-threo-isocitrate [RHEA:10336]

Sub-pathway: succinyl-CoA from 2-oxoglutarate (dehydrogenase route)
Step 1 of 1: dihydrolipoyllysine-residue succinyltransferase (EC 2.3.1.61); oxoglutarate dehydrogenase (succinyl-transferring) (EC 1.2.4.2). Genes: SAMN05443668_10525 (A0A1M7QM22)
  N(6)-[(R)-dihydrolipoyl]-L-lysyl-[protein] + succinyl-CoA = N(6)-[(R)-S(8)-succinyldihydrolipoyl]-L-lysyl-[protein] + CoA [RHEA:15213]
  N(6)-[(R)-lipoyl]-L-lysyl-[protein] + 2-oxoglutarate + H(+) = N(6)-[(R)-S(8)-succinyldihydrolipoyl]-L-lysyl-[protein] + CO2 [RHEA:12188]

Sub-pathway: succinate from succinyl-CoA (ligase route)
Step 1 of 1: succinate--CoA ligase (ADP-forming) (EC 6.2.1.5); succinate--CoA ligase (GDP-forming) (EC 6.2.1.4). Genes: sucC (SAMN05443668_11284, A0A1M7RGS8), sucD (SAMN05443668_11283, A0A1M7RGT3), sucC (SAMN05443668_12053, A0A1M7RLB0), sucD (SAMN05443668_12052, A0A1M7RLV0)
  succinate + ATP + CoA = succinyl-CoA + ADP + phosphate [RHEA:17661]
  GTP + succinate + CoA = succinyl-CoA + GDP + phosphate [RHEA:22120]

Sub-pathway: fumarate from succinate (eukaryal route)
Step 1 of 1: succinate dehydrogenase (EC 1.3.5.1). Genes: SAMN05443668_11266 (A0A1M7RH27)
  a quinone + succinate = fumarate + a quinol [RHEA:40523]

Sub-pathway: (S)-malate from fumarate
Step 1 of 1: fumarate hydratase (EC 4.2.1.2). Genes: fumC (SAMN05443668_105254, A0A1M7QSJ3)
  (S)-malate = fumarate + H2O [RHEA:12460]

Not placed at a step:
Other members. Genes: SAMN05443668_102349 (A0A1M7N006), SAMN05443668_103293 (A0A1M7PF25), SAMN05443668_10430 (A0A1M7Q1H8), SAMN05443668_11854 (A0A1M7RKY1), SAMN05443668_10769 (A0A1M7TUI9)
